Carbohydrate-active enzymes of one genome, by CAZy family (locus or protein name [GenBank protein]).
Glycoside Hydrolases (GH) in 7 proteins; GlycosylTransferases (GT) in 8 proteins; Carbohydrate-Binding Modules (CBM) in 3 proteins

GH3 (2): AB1P08_00010 [XDA38612.1]; AB1P08_03105 [XDA39183.1]
GH23 (1): AB1P08_01285 [XDA39410.1]
GH63 (1): AB1P08_01870 [XDA38960.1]
GH77 (1): AB1P08_00805 (MalQ) [XDA38760.1]
GH170 (1): AB1P08_05780 [XDA39705.1]
GHnc (1): AB1P08_02625 [XDA39096.1]
GT2 (2): AB1P08_02845 [XDA39137.1]; AB1P08_00945 [XDA38786.1]
GT4 (1): AB1P08_02245 [XDA39027.1]
GT28 (1): AB1P08_03860 (MurG) [XDA39317.1]
GT51 (1): AB1P08_03685 [XDA39288.1]
GT119 (2): AB1P08_01500 (FtsW) [XDA39411.1]; AB1P08_03620 (RodA) [XDA39276.1]
GTnc (1): AB1P08_03345 [XDA39227.1]
CBM50 (1): AB1P08_03835 [XDA39312.1]
CBM50+CBM50 (1): AB1P08_01300 [XDA38850.1]
CBM50+CBM50+CBM50+CBM50+CBM50 (1): AB1P08_03135 [XDA39188.1]

Name of this entry: Borreliella burgdorferi 297.